Organism: Aeromonas salmonicida subsp. pectinolytica 34mel. Proteins placed by automatic annotation (unreviewed entries).

Sub-pathway: glycolate from 2-phosphoglycolate
Step 1 of 1: phosphoglycolate phosphatase (EC 3.1.3.18). Genes: gph (Asalp_35540, T0QVZ6)
  2-phosphoglycolate + H2O = glycolate + phosphate [RHEA:14369]

Pathway: glycolate biosynthesis (organic acid metabolism) in Aeromonas salmonicida subsp. pectinolytica 34mel.
